Pathway: Folate transport and metabolism - Polaribacter vadi
KEGG pathway pob04981
Organism: Polaribacter vadi (Prokaryotes > Bacteria > Bacteroidota > Polaribacter)
Genes are placed on KEGG's reference pathway by orthology. The organism may not use every step.
Class: Organismal Systems > Digestive system

[Genes]
LPB03_07315: 5-formyltetrahydrofolate cyclo-ligase [K01934; EC 6.3.3.2]
LPB03_07450: diacylglycerol kinase [K00287; EC 1.5.1.3]
glyA (LPB03_02235): serine hydroxymethyltransferase [K00600; EC 2.1.2.1]
LPB03_15015: thymidylate synthase [K00560; EC 2.1.1.45]
LPB03_14030: 5-methyltetrahydrofolate--homocysteine methyltransferase [K00548; EC 2.1.1.13]
LPB03_14035: methionine synthase [K00548; EC 2.1.1.13]
